Valine, leucine and isoleucine biosynthesis - Pseudomonas wayambapalatensis
KEGG pathway pwy00290
Organism: Pseudomonas wayambapalatensis (Prokaryotes > Bacteria > other Gammaproteobacteria > Pseudomonas)
Genes are placed on KEGG's reference pathway by orthology. The organism may not use every step.
Class: Metabolism > Amino acid metabolism

Valine/isoleucine biosynthesis, pyruvate => valine / 2-oxobutanoate => isoleucine (module M00019, complete in this genome)
1. Pyruvate => (S)-2-Acetolactate. (S)-2-Acetolactate + CO2 <=> 2 Pyruvate (R00226, EC 2.2.1.6). Catalysed by acetolactate synthase I/II/III large subunit: HU734_006215, HU734_019410, HU734_022240; acetolactate synthase I/III small subunit: ilvN (HU734_022235).
2. (S)-2-Acetolactate <=> 3-Hydroxy-3-methyl-2-oxobutanoic acid (R05071, EC 1.1.1.86). Catalysed by ketol-acid reductoisomerase: ilvC (HU734_022230).
3. 3-Hydroxy-3-methyl-2-oxobutanoic acid <=> (R)-2,3-Dihydroxy-3-methylbutanoate. (R)-2,3-Dihydroxy-3-methylbutanoate + NADP+ <=> 3-Hydroxy-3-methyl-2-oxobutanoic acid + NADPH + H+ (R04440, EC 1.1.1.86). Catalysed by ketol-acid reductoisomerase: ilvC.
- Alternative to steps 2-3: (S)-2-Acetolactate => (R)-2,3-Dihydroxy-3-methylbutanoate. (R)-2,3-Dihydroxy-3-methylbutanoate + NADP+ <=> (S)-2-Acetolactate + NADPH + H+ (R04439, EC 1.1.1.86). Catalysed by ketol-acid reductoisomerase: ilvC.
4. (R)-2,3-Dihydroxy-3-methylbutanoate => 3-Methyl-2-oxobutanoic acid. (R)-2,3-Dihydroxy-3-methylbutanoate <=> 3-Methyl-2-oxobutanoic acid + H2O (R04441, EC 4.2.1.9). Catalysed by dihydroxy-acid dehydratase: ilvD (HU734_001975).
5. 3-Methyl-2-oxobutanoic acid => L-Valine. L-Valine + 2-Oxoglutarate <=> 3-Methyl-2-oxobutanoic acid + L-Glutamate (R01214, EC 2.6.1.42). Catalysed by branched-chain amino acid aminotransferase: HU734_011600.
6. New starting compound: 2-Oxobutanoate => (S)-2-Aceto-2-hydroxybutanoate. Pyruvate + 2-Oxobutanoate <=> (S)-2-Aceto-2-hydroxybutanoate + CO2 (R08648, EC 2.2.1.6). Catalysed by acetolactate synthase I/II/III large subunit: HU734_006215, HU734_019410, HU734_022240; acetolactate synthase I/III small subunit: ilvN.
7. (S)-2-Aceto-2-hydroxybutanoate <=> (R)-3-Hydroxy-3-methyl-2-oxopentanoate (R05069, EC 1.1.1.86). Catalysed by ketol-acid reductoisomerase: ilvC.
8. (R)-3-Hydroxy-3-methyl-2-oxopentanoate <=> (R)-2,3-Dihydroxy-3-methylpentanoate. (R)-2,3-Dihydroxy-3-methylpentanoate + NADP+ <=> (R)-3-Hydroxy-3-methyl-2-oxopentanoate + NADPH + H+ (R05068, EC 1.1.1.86). Catalysed by ketol-acid reductoisomerase: ilvC.
9. (R)-2,3-Dihydroxy-3-methylpentanoate => (S)-3-Methyl-2-oxopentanoic acid. (R)-2,3-Dihydroxy-3-methylpentanoate <=> (S)-3-Methyl-2-oxopentanoic acid + H2O (R05070, EC 4.2.1.9). Catalysed by dihydroxy-acid dehydratase: ilvD.
10. (S)-3-Methyl-2-oxopentanoic acid => L-Isoleucine. L-Isoleucine + 2-Oxoglutarate <=> (S)-3-Methyl-2-oxopentanoic acid + L-Glutamate (R02199, EC 2.6.1.42). Catalysed by branched-chain amino acid aminotransferase: HU734_011600.

Leucine biosynthesis, 2-oxoisovalerate => 2-oxoisocaproate (module M00432, complete in this genome)
1. 3-Methyl-2-oxobutanoic acid + Acetyl-CoA => alpha-Isopropylmalate. alpha-Isopropylmalate + CoA <=> Acetyl-CoA + 3-Methyl-2-oxobutanoic acid + H2O (R01213, EC 2.3.3.13). Catalysed by 2-isopropylmalate synthase: leuA (HU734_020650).
2. alpha-Isopropylmalate <=> (2R,3S)-3-Isopropylmalate. alpha-Isopropylmalate <=> 2-Isopropylmaleate + H2O (R03968, EC 4.2.1.33). Catalysed by 3-isopropylmalate/(R)-2-methylmalate dehydratase large subunit: leuC (HU734_012945), leuC (HU734_018060); 3-isopropylmalate/(R)-2-methylmalate dehydratase small subunit: leuD (HU734_012940), leuD (HU734_018055). Then: (2R,3S)-3-Isopropylmalate <=> 2-Isopropylmaleate + H2O (R04001, EC 4.2.1.33). Catalysed by 3-isopropylmalate/(R)-2-methylmalate dehydratase large subunit: leuC; 3-isopropylmalate/(R)-2-methylmalate dehydratase small subunit: leuD.
3. (2R,3S)-3-Isopropylmalate => 4-Methyl-2-oxopentanoate. (2R,3S)-3-Isopropylmalate + NAD+ <=> (2S)-2-Isopropyl-3-oxosuccinate + NADH + H+ (R04426, EC 1.1.1.85). Catalysed by 3-isopropylmalate dehydrogenase: leuB (HU734_018045). Then: 4-Methyl-2-oxopentanoate + CO2 <=> (2S)-2-Isopropyl-3-oxosuccinate (R01652). Non-enzymatic.

Isoleucine biosynthesis, pyruvate => 2-oxobutanoate (module M00535, partly present)
1. Pyruvate => (R)-2-Methylmalate. Reaction R07399. No gene is listed for this step.
2. (R)-2-Methylmalate => 2-Methylmaleate. (R)-2-Methylmalate <=> 2-Methylmaleate + H2O (R03896, EC 4.2.1.35). Catalysed by 3-isopropylmalate/(R)-2-methylmalate dehydratase large subunit: leuC; 3-isopropylmalate/(R)-2-methylmalate dehydratase small subunit: leuD.
3. 2-Methylmaleate => D-erythro-3-Methylmalate. 2-Methylmaleate + H2O <=> D-erythro-3-Methylmalate (R03898, EC 4.2.1.35). Catalysed by 3-isopropylmalate/(R)-2-methylmalate dehydratase large subunit: leuC; 3-isopropylmalate/(R)-2-methylmalate dehydratase small subunit: leuD.
4. D-erythro-3-Methylmalate => 2-Oxobutanoate. 2-Oxobutanoate + CO2 + NADH + H+ <=> D-erythro-3-Methylmalate + NAD+ (R00994, EC 1.1.1.85). Catalysed by 3-isopropylmalate dehydrogenase: leuB.

Further reactions
- L-Threonine => 2-Oxobutanoate. L-Threonine <=> 2-Oxobutanoate + Ammonia (R00996, EC 4.3.1.19). Catalysed by threonine dehydratase: ilvA (HU734_001870), HU734_003210, ilvA (HU734_015575), HU734_018750; L-serine/L-threonine ammonia-lyase: HU734_012290.
- 3-Methyl-2-oxobutanoic acid <=> L-Valine. L-Valine + Pyruvate <=> 3-Methyl-2-oxobutanoic acid + L-Alanine (R01215, EC 2.6.1.66). Catalysed by alanine-synthesizing transaminase: HU734_018380.
- 3-Methyl-2-oxobutanoic acid => L-Valine. L-Valine + H2O + NAD+ <=> 3-Methyl-2-oxobutanoic acid + Ammonia + NADH + H+ (R01434, EC 1.4.1.9). Catalysed by leucine dehydrogenase: HU734_021270.
- (S)-3-Methyl-2-oxopentanoic acid => L-Isoleucine. L-Isoleucine + NAD+ + H2O <=> (S)-3-Methyl-2-oxopentanoic acid + Ammonia + NADH + H+ (R02196, EC 1.4.1.9). Catalysed by leucine dehydrogenase: HU734_021270.
- L-Leucine <=> 4-Methyl-2-oxopentanoate. L-Leucine + H2O + NAD+ <=> 4-Methyl-2-oxopentanoate + Ammonia + NADH + H+ (R01088, EC 1.4.1.9). Catalysed by leucine dehydrogenase: HU734_021270.
- L-Leucine <=> 4-Methyl-2-oxopentanoate. L-Leucine + 2-Oxoglutarate <=> 4-Methyl-2-oxopentanoate + L-Glutamate (R01090, EC 2.6.1.42). Catalysed by branched-chain amino acid aminotransferase: HU734_011600.

Modules complete in this genome
- Valine/isoleucine biosynthesis, pyruvate => valine / 2-oxobutanoate => isoleucine (M00019)
- Isoleucine biosynthesis, threonine => 2-oxobutanoate => isoleucine (M00570)
- Leucine biosynthesis, 2-oxoisovalerate => 2-oxoisocaproate (M00432)
